Pathway: Fatty acid degradation - Kluyvera cryocrescens
KEGG pathway kcy00071
Organism: Kluyvera cryocrescens (Prokaryotes > Bacteria > Enterobacteria > Kluyvera)
The steps and any description are KEGG's general ones. This genome's genes are matched to them by orthology.
Class: Metabolism > Lipid metabolism

[beta-Oxidation (module M00087, complete in this genome)]
Step 1: Palmitoyl-CoA => trans-Hexadec-2-enoyl-CoA. Palmitoyl-CoA + FAD <=> trans-Hexadec-2-enoyl-CoA + FADH2 (R01279, EC 1.3.99.-). Catalysed by acyl-CoA dehydrogenase: fadE (RIN60_18325).
Step 2: trans-Hexadec-2-enoyl-CoA <=> (S)-3-Hydroxyhexadecanoyl-CoA. (S)-3-Hydroxyhexadecanoyl-CoA <=> trans-Hexadec-2-enoyl-CoA + H2O (R04738, EC 4.2.1.17). Catalysed by enoyl-CoA hydratase: paaF (RIN60_11675); 3-hydroxyacyl-CoA dehydrogenase / enoyl-CoA hydratase / 3-hydroxybutyryl-CoA epimerase: fadJ (RIN60_06980); 3-hydroxyacyl-CoA dehydrogenase / enoyl-CoA hydratase / 3-hydroxybutyryl-CoA epimerase / enoyl-CoA isomerase: fadB (RIN60_21565).
Step 3: (S)-3-Hydroxyhexadecanoyl-CoA <=> 3-Oxopalmitoyl-CoA. (S)-3-Hydroxyhexadecanoyl-CoA + NAD+ <=> 3-Oxopalmitoyl-CoA + NADH + H+ (R04737, EC 1.1.1.35). Catalysed by 3-hydroxyacyl-CoA dehydrogenase / enoyl-CoA hydratase / 3-hydroxybutyryl-CoA epimerase: fadJ; 3-hydroxyacyl-CoA dehydrogenase / enoyl-CoA hydratase / 3-hydroxybutyryl-CoA epimerase / enoyl-CoA isomerase: fadB.
Step 4: 3-Oxopalmitoyl-CoA <=> Tetradecanoyl-CoA + Acetyl-CoA. Tetradecanoyl-CoA + Acetyl-CoA <=> CoA + 3-Oxopalmitoyl-CoA (R03991, EC 2.3.1.16). Catalysed by acetyl-CoA acyltransferase: fadI (RIN60_06975), fadA (RIN60_21570).
Step 5: Tetradecanoyl-CoA => trans-Tetradec-2-enoyl-CoA. Tetradecanoyl-CoA + FAD <=> trans-Tetradec-2-enoyl-CoA + FADH2 (R03990, EC 1.3.99.-). Catalysed by acyl-CoA dehydrogenase: fadE.
Step 6: trans-Tetradec-2-enoyl-CoA <=> (S)-3-Hydroxytetradecanoyl-CoA. (S)-3-Hydroxytetradecanoyl-CoA <=> trans-Tetradec-2-enoyl-CoA + H2O (R04740, EC 4.2.1.17). Catalysed by enoyl-CoA hydratase: paaF; 3-hydroxyacyl-CoA dehydrogenase / enoyl-CoA hydratase / 3-hydroxybutyryl-CoA epimerase: fadJ; 3-hydroxyacyl-CoA dehydrogenase / enoyl-CoA hydratase / 3-hydroxybutyryl-CoA epimerase / enoyl-CoA isomerase: fadB.
Step 7: (S)-3-Hydroxytetradecanoyl-CoA <=> 3-Oxotetradecanoyl-CoA. (S)-3-Hydroxytetradecanoyl-CoA + NAD+ <=> 3-Oxotetradecanoyl-CoA + NADH (R04739, EC 1.1.1.35). Catalysed by 3-hydroxyacyl-CoA dehydrogenase / enoyl-CoA hydratase / 3-hydroxybutyryl-CoA epimerase: fadJ; 3-hydroxyacyl-CoA dehydrogenase / enoyl-CoA hydratase / 3-hydroxybutyryl-CoA epimerase / enoyl-CoA isomerase: fadB.
Step 8: 3-Oxotetradecanoyl-CoA <=> Lauroyl-CoA + Acetyl-CoA. Lauroyl-CoA + Acetyl-CoA <=> CoA + 3-Oxotetradecanoyl-CoA (R03858, EC 2.3.1.16). Catalysed by acetyl-CoA acyltransferase: fadI, fadA.
Step 9: Lauroyl-CoA => 2-trans-Dodecenoyl-CoA. Lauroyl-CoA + FAD <=> 2-trans-Dodecenoyl-CoA + FADH2 (R03857, EC 1.3.99.-). Catalysed by acyl-CoA dehydrogenase: fadE.
Step 10: 2-trans-Dodecenoyl-CoA <=> (S)-3-Hydroxydodecanoyl-CoA. (S)-3-Hydroxydodecanoyl-CoA <=> 2-trans-Dodecenoyl-CoA + H2O (R04170, EC 4.2.1.17). Catalysed by enoyl-CoA hydratase: paaF; 3-hydroxyacyl-CoA dehydrogenase / enoyl-CoA hydratase / 3-hydroxybutyryl-CoA epimerase: fadJ; 3-hydroxyacyl-CoA dehydrogenase / enoyl-CoA hydratase / 3-hydroxybutyryl-CoA epimerase / enoyl-CoA isomerase: fadB.
Step 11: (S)-3-Hydroxydodecanoyl-CoA <=> 3-Oxododecanoyl-CoA. (S)-3-Hydroxydodecanoyl-CoA + NAD+ <=> 3-Oxododecanoyl-CoA + NADH + H+ (R04741, EC 1.1.1.35). Catalysed by 3-hydroxyacyl-CoA dehydrogenase / enoyl-CoA hydratase / 3-hydroxybutyryl-CoA epimerase: fadJ; 3-hydroxyacyl-CoA dehydrogenase / enoyl-CoA hydratase / 3-hydroxybutyryl-CoA epimerase / enoyl-CoA isomerase: fadB.
Step 12: 3-Oxododecanoyl-CoA <=> Decanoyl-CoA + Acetyl-CoA. Decanoyl-CoA + Acetyl-CoA <=> CoA + 3-Oxododecanoyl-CoA (R04742, EC 2.3.1.16). Catalysed by acetyl-CoA acyltransferase: fadI, fadA.
Step 13: Decanoyl-CoA => trans-Dec-2-enoyl-CoA. Decanoyl-CoA + FAD <=> trans-Dec-2-enoyl-CoA + FADH2 (R04754, EC 1.3.99.-). Catalysed by acyl-CoA dehydrogenase: fadE.
Step 14: trans-Dec-2-enoyl-CoA <=> (S)-Hydroxydecanoyl-CoA. (S)-Hydroxydecanoyl-CoA <=> trans-Dec-2-enoyl-CoA + H2O (R04744, EC 4.2.1.17). Catalysed by enoyl-CoA hydratase: paaF; 3-hydroxyacyl-CoA dehydrogenase / enoyl-CoA hydratase / 3-hydroxybutyryl-CoA epimerase: fadJ; 3-hydroxyacyl-CoA dehydrogenase / enoyl-CoA hydratase / 3-hydroxybutyryl-CoA epimerase / enoyl-CoA isomerase: fadB.
Step 15: (S)-Hydroxydecanoyl-CoA <=> 3-Oxodecanoyl-CoA. Reaction R04743. No gene is listed for this step.
Step 16: 3-Oxodecanoyl-CoA <=> Octanoyl-CoA + Acetyl-CoA. Octanoyl-CoA + Acetyl-CoA <=> CoA + 3-Oxodecanoyl-CoA (R03778, EC 2.3.1.16). Catalysed by acetyl-CoA acyltransferase: fadI, fadA.
Step 17: Octanoyl-CoA => trans-Oct-2-enoyl-CoA. Octanoyl-CoA + FAD <=> trans-Oct-2-enoyl-CoA + FADH2 (R03777, EC 1.3.99.-). Catalysed by acyl-CoA dehydrogenase: fadE.
Step 18: trans-Oct-2-enoyl-CoA <=> (S)-3-Hydroxyoctanoyl-CoA. (S)-3-Hydroxyoctanoyl-CoA <=> trans-Oct-2-enoyl-CoA + H2O (R04746, EC 4.2.1.17). Catalysed by enoyl-CoA hydratase: paaF; 3-hydroxyacyl-CoA dehydrogenase / enoyl-CoA hydratase / 3-hydroxybutyryl-CoA epimerase: fadJ; 3-hydroxyacyl-CoA dehydrogenase / enoyl-CoA hydratase / 3-hydroxybutyryl-CoA epimerase / enoyl-CoA isomerase: fadB.
Step 19: (S)-3-Hydroxyoctanoyl-CoA <=> 3-Oxooctanoyl-CoA. (S)-3-Hydroxyoctanoyl-CoA + NAD+ <=> 3-Oxooctanoyl-CoA + NADH + H+ (R04745, EC 1.1.1.35). Catalysed by 3-hydroxyacyl-CoA dehydrogenase / enoyl-CoA hydratase / 3-hydroxybutyryl-CoA epimerase: fadJ; 3-hydroxyacyl-CoA dehydrogenase / enoyl-CoA hydratase / 3-hydroxybutyryl-CoA epimerase / enoyl-CoA isomerase: fadB.
Step 20: 3-Oxooctanoyl-CoA <=> Hexanoyl-CoA + Acetyl-CoA. Hexanoyl-CoA + Acetyl-CoA <=> CoA + 3-Oxooctanoyl-CoA (R04747, EC 2.3.1.16). Catalysed by acetyl-CoA acyltransferase: fadI, fadA.
Step 21: Hexanoyl-CoA => trans-Hex-2-enoyl-CoA. Hexanoyl-CoA + FAD <=> trans-Hex-2-enoyl-CoA + FADH2 (R04751, EC 1.3.99.-). Catalysed by acyl-CoA dehydrogenase: fadE.
Step 22: trans-Hex-2-enoyl-CoA <=> (S)-Hydroxyhexanoyl-CoA. (S)-Hydroxyhexanoyl-CoA <=> trans-Hex-2-enoyl-CoA + H2O (R04749, EC 4.2.1.17). Catalysed by enoyl-CoA hydratase: paaF; 3-hydroxyacyl-CoA dehydrogenase / enoyl-CoA hydratase / 3-hydroxybutyryl-CoA epimerase: fadJ; 3-hydroxyacyl-CoA dehydrogenase / enoyl-CoA hydratase / 3-hydroxybutyryl-CoA epimerase / enoyl-CoA isomerase: fadB.
Step 23: (S)-Hydroxyhexanoyl-CoA <=> 3-Oxohexanoyl-CoA. (S)-Hydroxyhexanoyl-CoA + NAD+ <=> 3-Oxohexanoyl-CoA + NADH + H+ (R04748, EC 1.1.1.35). Catalysed by 3-hydroxyacyl-CoA dehydrogenase / enoyl-CoA hydratase / 3-hydroxybutyryl-CoA epimerase: fadJ; 3-hydroxyacyl-CoA dehydrogenase / enoyl-CoA hydratase / 3-hydroxybutyryl-CoA epimerase / enoyl-CoA isomerase: fadB.
Step 24: 3-Oxohexanoyl-CoA <=> Butanoyl-CoA + Acetyl-CoA. Acetyl-CoA + Butanoyl-CoA <=> CoA + 3-Oxohexanoyl-CoA (R01177, EC 2.3.1.16, 2.3.1.9). Catalysed by acetyl-CoA C-acetyltransferase: RIN60_04250; acetyl-CoA acyltransferase: fadI, fadA.
Step 25: Butanoyl-CoA => Crotonoyl-CoA. Butanoyl-CoA + FAD <=> FADH2 + Crotonoyl-CoA (R01175, EC 1.3.99.-). Catalysed by acyl-CoA dehydrogenase: fadE.
Step 26: Crotonoyl-CoA <=> (S)-3-Hydroxybutanoyl-CoA. (S)-3-Hydroxybutanoyl-CoA <=> Crotonoyl-CoA + H2O (R03026, EC 4.2.1.17). Catalysed by enoyl-CoA hydratase: paaF; 3-hydroxyacyl-CoA dehydrogenase / enoyl-CoA hydratase / 3-hydroxybutyryl-CoA epimerase: fadJ; 3-hydroxyacyl-CoA dehydrogenase / enoyl-CoA hydratase / 3-hydroxybutyryl-CoA epimerase / enoyl-CoA isomerase: fadB.
Step 27: (S)-3-Hydroxybutanoyl-CoA <=> Acetoacetyl-CoA. (S)-3-Hydroxybutanoyl-CoA + NAD+ <=> Acetoacetyl-CoA + NADH + H+ (R01975, EC 1.1.1.35). Catalysed by 3-hydroxyacyl-CoA dehydrogenase / enoyl-CoA hydratase / 3-hydroxybutyryl-CoA epimerase: fadJ; 3-hydroxyacyl-CoA dehydrogenase / enoyl-CoA hydratase / 3-hydroxybutyryl-CoA epimerase / enoyl-CoA isomerase: fadB.
Step 28: Acetoacetyl-CoA <=> Acetyl-CoA. 2 Acetyl-CoA <=> CoA + Acetoacetyl-CoA (R00238, EC 2.3.1.16, 2.3.1.9). Catalysed by acetyl-CoA C-acetyltransferase: RIN60_04250; acetyl-CoA acyltransferase: fadI, fadA.

[Further reactions]
* Hexadecanoic acid <=> Palmitoyl-CoA. ATP + Hexadecanoic acid + CoA <=> AMP + Palmitoyl-CoA + Diphosphate (R01280, EC 6.2.1.3). Catalysed by long-chain-fatty-acid---CoA ligase: fadD (RIN60_09435).
* (S)-3-Hydroxybutanoyl-CoA <=> (R)-3-Hydroxybutanoyl-CoA (R03276, EC 5.1.2.3). Catalysed by 3-hydroxyacyl-CoA dehydrogenase / enoyl-CoA hydratase / 3-hydroxybutyryl-CoA epimerase: fadJ; 3-hydroxyacyl-CoA dehydrogenase / enoyl-CoA hydratase / 3-hydroxybutyryl-CoA epimerase / enoyl-CoA isomerase: fadB.
* Acyl-carrier protein + Long-chain fatty acid <=> Long-chain acyl-[acyl-carrier protein]. ATP + Long-chain fatty acid + Acyl-carrier protein <=> AMP + Diphosphate + Long-chain acyl-[acyl-carrier protein] (R01406, EC 6.2.1.20). Catalysed by acyl-[acyl-carrier-protein]-phospholipid O-acyltransferase / long-chain-fatty-acid--[acyl-carrier-protein] ligase: aas (RIN60_04370).
* cis,cis-3,6-Dodecadienoyl-CoA <=> trans,cis-Lauro-2,6-dienoyl-CoA (R04756, EC 5.3.3.8). Catalysed by 3-hydroxyacyl-CoA dehydrogenase / enoyl-CoA hydratase / 3-hydroxybutyryl-CoA epimerase / enoyl-CoA isomerase: fadB.
* Primary alcohol <=> Aldehyde. Primary alcohol + NAD+ <=> Aldehyde + NADH + H+ (R00623, EC 1.1.1.1). Catalysed by alcohol dehydrogenase: fucO (RIN60_22355); S-(hydroxymethyl)glutathione dehydrogenase / alcohol dehydrogenase: RIN60_10580; acetaldehyde dehydrogenase / alcohol dehydrogenase: adhE (RIN60_10050); alcohol dehydrogenase, propanol-preferring: adhP (RIN60_11520); alcohol dehydrogenase: yiaY (RIN60_00965), fucO (RIN60_22355).
* Aldehyde <=> Fatty acid. Aldehyde + NAD+ + H2O <=> Fatty acid + NADH + H+ (R00631, EC 1.2.1.3). Catalysed by aldehyde dehydrogenase (NAD+): RIN60_07165.
* Oxidized rubredoxin => Reduced rubredoxin. 2 Reduced rubredoxin + NAD+ + H+ <=> 2 Oxidized rubredoxin + NADH (R02000, EC 1.18.1.3). Catalysed by 3-phenylpropionate/trans-cinnamate dioxygenase ferredoxin reductase component: RIN60_03855, hcaD (RIN60_06190).

[Modules complete in this genome]
* beta-Oxidation, acyl-CoA synthesis (M00086)
* beta-Oxidation (M00087)
